EMBL GEMs Dyadobacter crusticola DSM 16708: Valine, leucine, and isoleucine metabolism
Organism: Dyadobacter crusticola DSM 16708
17 reactions and 17 genes.
The model file names no subsystems; reactions are grouped by the subsystem or pathway that their identifiers have in BiGG, VMH, KEGG or MetaCyc, so a group may be only a fragment of its pathway.

1. 3-hydroxyisobutyryl-CoA hydrolase (3HBCOAHL), EC 3.1.2.4
   H2O + (S)-3-Hydroxyisobutyryl-CoA -> CoA + H+ + 3-Hydroxy-2-methylpropanoate  (cytosol)

2. 3-hydroxyisobutyrate dehydrogenase (HIBDkt), EC 1.1.1.35
   NAD+ + 3-Hydroxy-2-methylpropanoate -> H+ + NADH + (S)-Methylmalonate semialdehyde  (cytosol)

3. Acetolactate synthase (ACLS), EC 2.2.1.6
   H+ + 2 Pyruvate -> (S)-2-Acetolactate + CO2  (cytosol)
   Genes: WP_031528448.1 and WP_031528449.1

4. Acyl CoA dehydrogenase  isobutyryl CoA (ACOADH2), EC 1.3.99.2
   O2 + 2 Isobutyryl-CoA -> 2 H2O + 2 2-Methylprop-2-enoyl-CoA  (cytosol)
   Genes: WP_031525474.1 or WP_031528519.1

5. Dihydroxy-acid dehydratase (2,3-dihydroxy-3-methylbutanoate) (DHAD1), EC 4.2.1.9
   (R)-2,3-Dihydroxy-3-methylbutanoate -> 3-Methyl-2-oxobutanoate + H2O  (cytosol)
   Genes: WP_031526360.1 or WP_031528446.1

6. 2-isopropylmalate synthase (IPPS), EC 2.3.3.13
   3-Methyl-2-oxobutanoate + Acetyl-CoA + H2O -> 3-Carboxy-3-hydroxy-4-methylpentanoate + CoA + H+  (cytosol)
   Genes: WP_035333438.1 or WP_084165747.1

7. 2-isopropylmalate hydratase (IPPMIb), EC 4.2.1.33
   2-Isopropylmaleate + H2O <-> 3-Carboxy-3-hydroxy-4-methylpentanoate  (cytosol)
   Genes: WP_031528456.1 or (WP_031528456.1 and WP_031528458.1)

8. Valine transaminase (VALTA), EC 2.6.1.6
   2-Oxoglutarate + L-Valine <-> 3-Methyl-2-oxobutanoate + L-Glutamate  (cytosol)
   Genes: WP_031528217.1 or WP_031528529.1 or WP_031529615.1

9. Isoleucine transaminase (ILETA), EC 2.6.1.42
   2-Oxoglutarate + L-Isoleucine <-> (S)-3-Methyl-2-oxopentanoate + L-Glutamate  (cytosol)
   Genes: WP_031528217.1 or WP_031528529.1 or WP_031529615.1

10. Leucine transaminase (LEUTA), EC 2.6.1.67
   2-Oxoglutarate + L-Leucine <-> 4-Methyl-2-oxopentanoate + L-Glutamate  (cytosol)
   Genes: WP_031528217.1 or WP_031528529.1 or WP_031529615.1

11. 3-isopropylmalate dehydrogenase (IPMD), EC 1.1.1.85
   3-Carboxy-2-hydroxy-4-methylpentanoate + NAD+ -> 3-Carboxy-4-methyl-2-oxopentanoate + H+ + NADH  (cytosol)
   Genes: WP_031528460.1

12. 2-Oxo-4-methyl-3-carboxypentanoate decarboxylation (OMCDC), EC 1.1.1.85
   3-Carboxy-4-methyl-2-oxopentanoate + H+ -> 4-Methyl-2-oxopentanoate + CO2  (cytosol)
   Genes: none (spontaneous)

13. 3-isopropylmalate dehydratase (IPPMIa), EC 4.2.1.33
   3-Carboxy-2-hydroxy-4-methylpentanoate <-> 2-Isopropylmaleate + H2O  (cytosol)
   Genes: WP_031528456.1 or (WP_031528456.1 and WP_031528458.1)

14. L-threonine deaminase (THRD_L), EC 4.3.1.19
   L-Threonine -> 2-Oxobutanoate + Ammonium  (cytosol)
   Genes: WP_031527583.1 or WP_031528451.1 or WP_031529238.1

15. 2-aceto-2-hydroxybutanoate synthase (ACHBS), EC 2.2.1.6
   2-Oxobutanoate + H+ + Pyruvate -> (S)-2-Aceto-2-hydroxybutanoate + CO2  (cytosol)
   Genes: WP_031528448.1 and WP_031528449.1

16. Ketol-acid reductoisomerase (2-Acetolactate) (KARA2), EC 1.1.1.86
   (S)-2-Aceto-2-hydroxybutanoate + H+ + NADPH <-> (R)-2,3-Dihydroxy-3-methylpentanoate + NADP+  (cytosol)

17. Dihydroxy-acid dehydratase (2,3-dihydroxy-3-methylpentanoate) (DHAD2), EC 4.2.1.9
   (R)-2,3-Dihydroxy-3-methylpentanoate -> (S)-3-Methyl-2-oxopentanoate + H2O  (cytosol)
   Genes: WP_031526360.1 or WP_031528446.1